Cagra.3957s0006 targets
Capsella grandiflora, PlantRegMap

Method: promoter scan with the factor's binding motif, no further support

Genes with the motif in their promoter (201):
Cagra.1642s0021, Cagra.13393s0002, Cagra.2848s0015, Cagra.2692s0011, Cagra.7100s0004, Cagra.6368s0004, Cagra.0228s0042, Cagra.1504s0001, Cagra.0483s0079, Cagra.0844s0037, Cagra.1131s0004, Cagra.3418s0007, Cagra.2044s0003, Cagra.0926s0021, Cagra.6093s0001, Cagra.0173s0013, Cagra.1891s0010, Cagra.3517s0016, Cagra.1317s0007, Cagra.0301s0027, Cagra.4222s0007, Cagra.8005s0014, Cagra.9217s0013, Cagra.0081s0001, Cagra.0993s0026,
Cagra.0578s0006, Cagra.8874s0001, Cagra.2519s0035, Cagra.0824s0094, Cagra.4237s0014, Cagra.21079s0005, Cagra.4031s0054, Cagra.13768s0006, Cagra.0086s0010, Cagra.0993s0024, Cagra.6420s0002, Cagra.2826s0006, Cagra.1085s0055, Cagra.1954s0019, Cagra.1232s0015, Cagra.0410s0007, Cagra.3675s0011, Cagra.0570s0023, Cagra.2991s0050, Cagra.4395s0064, Cagra.0824s0001, Cagra.2675s0003, Cagra.3126s0012, Cagra.2154s0001, Cagra.3756s0008,
Cagra.4237s0020, Cagra.8436s0005, Cagra.1681s0043, Cagra.1078s0007, Cagra.1255s0005, Cagra.1268s0056, Cagra.1742s0049, Cagra.4326s0001, Cagra.0248s0133, Cagra.2204s0005, Cagra.0338s0022, Cagra.1671s0136, Cagra.2117s0059, Cagra.4031s0004, Cagra.0301s0108, Cagra.1626s0006, Cagra.0248s0125, Cagra.0897s0088, Cagra.0244s0014, Cagra.16630s0009, Cagra.0568s0073, Cagra.11531s0001, Cagra.6170s0002, Cagra.0799s0030, Cagra.0050s0112,
Cagra.0483s0033, Cagra.8164s0006, Cagra.4063s0006, Cagra.2252s0014, Cagra.1225s0058, Cagra.0562s0053, Cagra.0123s0003, Cagra.1914s0003, Cagra.0193s0005, Cagra.1626s0005, Cagra.1671s0045, Cagra.11163s0001, Cagra.27856s0002, Cagra.1517s0031, Cagra.6738s0004, Cagra.0202s0014, Cagra.4554s0002, Cagra.0824s0002, Cagra.0434s0070, Cagra.0568s0030, Cagra.1427s0008, Cagra.4327s0010, Cagra.3418s0006, Cagra.2761s0002, Cagra.13895s0001,
Cagra.2515s0020, Cagra.0876s0039, Cagra.24586s0001, Cagra.1626s0016, Cagra.3501s0078, Cagra.1569s0024, Cagra.1062s0040, Cagra.1642s0097, Cagra.0483s0086, Cagra.0568s0236, Cagra.4894s0013, Cagra.2197s0021, Cagra.2460s0038, Cagra.6170s0003, Cagra.5249s0016, Cagra.1078s0004, Cagra.2197s0020, Cagra.0635s0022, Cagra.0716s0079, Cagra.1268s0008, Cagra.3025s0009, Cagra.1211s0015, Cagra.1317s0065, Cagra.0876s0038, Cagra.1517s0025,
Cagra.13389s0018, Cagra.0998s0013, Cagra.17863s0001, Cagra.0834s0043, Cagra.0824s0029, Cagra.1051s0003, Cagra.2836s0001, Cagra.1671s0387, Cagra.6273s0005, Cagra.1671s0082, Cagra.0764s0001, Cagra.1822s0065, Cagra.0952s0007, Cagra.7167s0009, Cagra.24647s0001, Cagra.4553s0034, Cagra.0897s0092, Cagra.1317s0006, Cagra.0053s0029, Cagra.7993s0004, Cagra.3145s0006, Cagra.4095s0002, Cagra.3108s0002, Cagra.0248s0132, Cagra.1582s0010,
Cagra.1952s0024, Cagra.0239s0009, Cagra.2238s0108, Cagra.1671s0141, Cagra.0462s0002, Cagra.1517s0023, Cagra.4138s0023, Cagra.2197s0019, Cagra.3704s0003, Cagra.3501s0050, Cagra.0897s0039, Cagra.1383s0039, Cagra.5647s0045, Cagra.3706s0018, Cagra.5627s0001, Cagra.13389s0011, Cagra.0753s0013, Cagra.2007s0040, Cagra.0268s0006, Cagra.0454s0006, Cagra.3392s0001, Cagra.1655s0015, Cagra.2913s0008, Cagra.6296s0004, Cagra.0926s0020,
Cagra.6745s0011, Cagra.0568s0088, Cagra.0645s0017, Cagra.10304s0008, Cagra.1636s0004, Cagra.1268s0055, Cagra.0925s0073, Cagra.0578s0004, Cagra.1626s0015, Cagra.0410s0013, Cagra.0799s0015, Cagra.1968s0099, Cagra.2374s0034, Cagra.6981s0005, Cagra.1080s0010, Cagra.8551s0006, Cagra.0888s0006, Cagra.1912s0002, Cagra.1742s0035, Cagra.0568s0087, Cagra.0612s0082, Cagra.0255s0020, Cagra.2350s0076, Cagra.3763s0002, Cagra.3418s0005,
Cagra.13389s0010
